Organism: Aureibaculum marinum. Proteins placed by automatic annotation (unreviewed entries).

Sub-pathway: (S)-tetrahydrodipicolinate from L-aspartate
Step 1 of 4: aspartate kinase (EC 2.7.2.4). Genes: EGM88_11220 (A0A3N4NWR7)
  L-aspartate + ATP = 4-phospho-L-aspartate + ADP [RHEA:23776]
Step 1 of 4: aspartate kinase (EC 2.7.2.4); homoserine dehydrogenase (EC 1.1.1.3). Genes: EGM88_08110 (A0A3N4PDZ9)
  L-aspartate + ATP = 4-phospho-L-aspartate + ADP [RHEA:23776]
  L-homoserine + NAD(+) = L-aspartate 4-semialdehyde + NADH + H(+) [RHEA:15757]
  L-homoserine + NADP(+) = L-aspartate 4-semialdehyde + NADPH + H(+) [RHEA:15761]
Step 1 of 4: aspartate kinase (EC 2.7.2.4); homoserine dehydrogenase (EC 1.1.1.3). Genes: EGM88_13665 (A0A3N4NDQ8)
  L-aspartate + ATP = 4-phospho-L-aspartate + ADP [RHEA:23776]
  L-homoserine + NADP(+) = L-aspartate 4-semialdehyde + NADPH + H(+) [RHEA:15761]
  L-homoserine + NAD(+) = L-aspartate 4-semialdehyde + NADH + H(+) [RHEA:15757]
Step 2 of 4: aspartate-semialdehyde dehydrogenase (EC 1.2.1.11). Genes: asd (EGM88_03730, A0A3N4NU28)
  L-aspartate 4-semialdehyde + phosphate + NADP(+) = 4-phospho-L-aspartate + NADPH + H(+) [RHEA:24284]
Step 3 of 4: 4-hydroxy-tetrahydrodipicolinate synthase (EC 4.3.3.7). Genes: dapA (EGM88_00995, A0A3N4PJU0)
  L-aspartate 4-semialdehyde + pyruvate = (2S,4S)-4-hydroxy-2,3,4,5-tetrahydrodipicolinate + H2O + H(+) [RHEA:34171]
Step 4 of 4: 4-hydroxy-tetrahydrodipicolinate reductase (EC 1.17.1.8). Genes: dapB (EGM88_06480, A0A3N4P2K6)
  (S)-2,3,4,5-tetrahydrodipicolinate + NADP(+) + H2O = (2S,4S)-4-hydroxy-2,3,4,5-tetrahydrodipicolinate + NADPH + H(+) [RHEA:35331]
  (S)-2,3,4,5-tetrahydrodipicolinate + NAD(+) + H2O = (2S,4S)-4-hydroxy-2,3,4,5-tetrahydrodipicolinate + NADH + H(+) [RHEA:35323]

Sub-pathway: DL-2,6-diaminopimelate from LL-2,6-diaminopimelate
Step 1 of 1: diaminopimelate epimerase (EC 5.1.1.7). Genes: dapF (EGM88_00715, A0A3N4NWZ4)
  (2S,6S)-2,6-diaminopimelate = meso-2,6-diaminopimelate [RHEA:15393]

Sub-pathway: L-lysine from DL-2,6-diaminopimelate
Step 1 of 1: diaminopimelate decarboxylase (EC 4.1.1.20). Genes: lysA (EGM88_13685, A0A3N4N9F6)
  meso-2,6-diaminopimelate + H(+) = L-lysine + CO2 [RHEA:15101]

Pathway: L-lysine biosynthesis via DAP pathway (amino-acid biosynthesis) in Aureibaculum marinum.
